One subsystem of AGORA2 Cloacibacterium normanense DSM 15886, a genome-scale metabolic model of Cloacibacterium normanense DSM 15886, version 2.01: 49 reactions and 25 genes.

1. Adenylate Kinase, EC 2.7.4.3
   AMP + ATP <=> 2 ADP  (cytosol)
   Genes: BLT24_RS08865

2. 3, 5-Bisphosphate Nucleotidase, EC 3.1.3.7, 3.1.3.97
   H2O + adenosine 3,5-bismonophosphate(4-) => AMP + phosphate  (cytosol)

3. ATPcytidine 5-Phosphotransferase, EC 2.7.1.213, 2.7.1.48
   ATP + Cytidine => ADP + CMP + H+  (cytosol)
   Genes: BLT24_RS08310

4. cytidine kinase (GTP), EC 2.7.1.213, 2.7.1.48
   Cytidine + GTP => CMP + GDP + H+  (cytosol)
   Genes: BLT24_RS08310

5. Cytidylate Kinase (CMP), EC 2.7.4.14, 2.7.4.25
   ATP + CMP <=> ADP + CDP  (cytosol)
   Genes: BLT24_RS12215

6. Nucleoside-Diphosphate Kinase (ATP:CDP), EC 2.7.4.6
   ATP + CDP <=> ADP + CTP  (cytosol)
   Genes: BLT24_RS12520

7. Ribonucleoside-Diphosphate Reductase (CDP), EC 1.17.4.1
   CDP + Reduced thioredoxin => dCDP + H2O + Oxidized thioredoxin  (cytosol)
   Genes: BLT24_RS06975 or BLT24_RS06965

8. Cytidylate Kinase (dCMP), EC 2.7.4.13, 2.7.4.14, 2.7.4.25
   ATP + dCMP <=> ADP + dCDP  (cytosol)
   Genes: BLT24_RS12215

9. Nucleoside-Diphosphate Kinase (ATP:dCDP), EC 2.7.4.6
   ATP + dCDP <=> ADP + dCTP  (cytosol)
   Genes: BLT24_RS12520

10. Deoxyuridine Kinase (ATP:Deoxyuridine), EC 2.7.1.145, 2.7.1.21
   ATP + Deoxyuridine => ADP + dUMP + H+  (cytosol)
   Genes: BLT24_RS03195

11. Thymidylate Synthase, EC 2.1.1.45
   dUMP + 5,10-Methylenetetrahydrofolate => 7,8-Dihydrofolate + dTMP  (cytosol)
   Genes: BLT24_RS10265

12. DTMP Kinase, EC 2.7.4.12, 2.7.4.13, 2.7.4.9
   ATP + dTMP => ADP + dTDP  (cytosol)

13. Nucleoside-Diphosphate Kinase (ATP:dTDP), EC 2.7.4.6
   ATP + dTDP <=> ADP + dTTP  (cytosol)
   Genes: BLT24_RS12520

14. Deoxyuridine Phosphorylase, EC 2.4.2.1, 2.4.2.2, 2.4.2.3, 2.4.2.4
   Deoxyuridine + phosphate <=> 2-Deoxy-D-ribose 1-phosphate + uracil  (cytosol)
   Genes: BLT24_RS02050 or BLT24_RS12460 or BLT24_RS07795

15. Nucleoside-Diphosphate Kinase (ATP:GDP), EC 2.7.4.6
   ATP + GDP <=> ADP + GTP  (cytosol)
   Genes: BLT24_RS12520

16. Nucleoside-Diphosphate Kinase (ATP:UDP), EC 2.7.4.6
   ATP + UDP <=> ADP + UTP  (cytosol)
   Genes: BLT24_RS12520

17. CTP Synthase (NH3), EC 6.3.4.2
   ATP + Ammonium + UTP => ADP + CTP + 2 H+ + phosphate  (cytosol)
   Genes: BLT24_RS01865

18. UTPcytidine 5-phosphotransferase, EC 2.7.1.48
   Cytidine + UTP => CMP + H+ + UDP  (cytosol)
   Genes: BLT24_RS08310

19. 5-Nucleotidase (AMP), EC 3.1.3.5
   AMP + H2O => Adenosine + phosphate  (cytosol)
   Genes: BLT24_RS04215 or BLT24_RS04220 or BLT24_RS11970

20. Purine-Nucleoside Phosphorylase (Adenosine), EC 2.4.2.1
   Adenosine + phosphate <=> Adenine + alpha-D-Ribose 1-phosphate  (cytosol)
   Genes: BLT24_RS12460 or BLT24_RS02050 or BLT24_RS07795

21. Purine-Nucleoside Phosphorylase (Xanthosine), EC 2.4.2.-, 2.4.2.1
   phosphate + xanthosine <=> alpha-D-Ribose 1-phosphate + Xanthine  (cytosol)
   Genes: BLT24_RS02050 or BLT24_RS07795 or BLT24_RS12460

22. guanosine-3,5-bis(diphosphate) 3-diphosphatase, EC 3.1.7.2
   H2O + Guanosine 3,5-bis(diphosphate) => GDP + Diphosphate  (cytosol)
   Genes: BLT24_RS00445

23. Ribonucleoside-Diphosphate Reductase (ADP), EC 1.17.4.1
   ADP + Reduced thioredoxin => dADP + H2O + Oxidized thioredoxin  (cytosol)
   Genes: BLT24_RS06975 or BLT24_RS06965

24. guanylate kinase (GMPdATP), EC 2.7.4.8
   dATP + GMP <=> dADP + GDP  (cytosol)
   Genes: BLT24_RS07780

25. Nucleoside-Diphosphate Kinase (ATP:dADP), EC 2.7.4.6
   ATP + dADP <=> ADP + dATP  (cytosol)
   Genes: BLT24_RS12520

26. ATP:AMP Phosphotransferase Ec:2.7.4.11
   ATP + dAMP(2-) <=> ADP + dADP  (cytosol)
   Genes: BLT24_RS08865

27. Ribonucleoside-Diphosphate Reductase (GDP), EC 1.17.4.1
   GDP + Reduced thioredoxin => dGDP + H2O + Oxidized thioredoxin  (cytosol)
   Genes: BLT24_RS06975 or BLT24_RS06965

28. Deoxyguanylate Kinase (dGMP:ATP), EC 2.7.4.12, 2.7.4.13, 2.7.4.8
   ATP + dGMP <=> ADP + dGDP  (cytosol)
   Genes: BLT24_RS07780

29. Nucleoside-Diphosphate Kinase (ATP:dGDP), EC 2.7.4.6
   ATP + dGDP <=> ADP + dGTP  (cytosol)
   Genes: BLT24_RS12520

30. Nucleoside triphosphate tripolyhydrolase, EC 3.1.5.1
   dGTP + H2O => Deoxyguanosine + triphosphate(5-)  (cytosol)
   Genes: BLT24_RS07545 or BLT24_RS11205

31. ATP:Deoxyguanosine 5-Phosphotransferase, EC 2.7.1.113
   ATP + Deoxyguanosine => ADP + dGMP + H+  (cytosol)
   Genes: BLT24_RS01185 and BLT24_RS01185

32. 5-Nucleotidase (dGMP), EC 3.1.3.5, 3.1.3.89
   dGMP + H2O => Deoxyguanosine + phosphate  (cytosol)
   Genes: BLT24_RS11970 or BLT24_RS04215 or BLT24_RS04220

33. adenylate kinase (Inorganic triphosphate), EC 2.7.4.3
   AMP + triphosphate(5-) <=> ADP + Diphosphate  (cytosol)
   Genes: BLT24_RS08865

34. Ribonucleoside-Diphosphate Reductase (UDP), EC 1.17.4.1
   Reduced thioredoxin + UDP => dUDP + H2O + Oxidized thioredoxin  (cytosol)
   Genes: BLT24_RS06975 or BLT24_RS06965

35. Nucleoside-Diphosphate Kinase (ATP:dUDP), EC 2.7.4.6
   ATP + dUDP <=> ADP + dUTP  (cytosol)
   Genes: BLT24_RS12520

36. Thymidine Kinase (ATP:Thymidine), EC 2.7.1.145, 2.7.1.21
   ATP + Thymidine => ADP + dTMP + H+  (cytosol)
   Genes: BLT24_RS03195

37. uridylate kinase (UMP), EC 2.7.4.22
   ATP + UMP => ADP + UDP  (cytosol)

38. Adenylosuccinate Synthase, EC 6.3.4.4
   L-aspartate + GTP + IMP => N6-(1,2-Dicarboxyethyl)-AMP + GDP + 2 H+ + phosphate  (cytosol)
   Genes: BLT24_RS08795

39. ITPcytidine 5-phosphotransferase, EC 2.7.4.14
   Cytidine + ITP(3-) => CMP + H+ + IDP(3-)  (cytosol)
   Genes: BLT24_RS12215

40. Nucleoside-Diphosphate Kinase (ATP:IDP), EC 2.7.4.6
   ATP + IDP(3-) <=> ADP + ITP(3-)  (cytosol)
   Genes: BLT24_RS12520

41. Deoxyadenosine Deaminase, EC 3.5.4.4
   2-deoxyadenosine + H2O + H+ => Deoxyinosine + Ammonium  (cytosol)
   Genes: BLT24_RS11085

42. Deoxyadenosine Kinase, EC 2.7.1.145, 2.7.1.74, 2.7.1.76
   ATP + 2-deoxyadenosine => ADP + dAMP(2-) + H+  (cytosol)
   Genes: BLT24_RS01185 and BLT24_RS01185

43. 5-Nucleotidase (dAMP), EC 3.1.3.5, 3.1.3.89
   dAMP(2-) + H2O => 2-deoxyadenosine + phosphate  (cytosol)
   Genes: BLT24_RS11970 or BLT24_RS04220 or BLT24_RS04215

44. Guanylate Kinase (GMP:ATP), EC 2.7.4.8
   ATP + GMP <=> ADP + GDP  (cytosol)
   Genes: BLT24_RS07780

45. GMP Reductase, EC 1.7.1.7
   GMP + 2 H+ + NADPH => IMP + NADP+ + Ammonium  (cytosol)
   Genes: BLT24_RS03225

46. IMP Dehydrogenase, EC 1.1.1.205
   H2O + IMP + NAD+ => H+ + NADH + Xanthosine 5-phosphate  (cytosol)
   Genes: BLT24_RS12300

47. GMP Synthase, EC 6.3.5.2
   ATP + L-glutamine + H2O + Xanthosine 5-phosphate => AMP + L-glutamate + GMP + 2 H+ + Diphosphate  (cytosol)
   Genes: BLT24_RS00290

48. 5-Nucleotidase (GMP), EC 3.1.3.5
   GMP + H2O => Guanosine + phosphate  (cytosol)
   Genes: BLT24_RS11970 or BLT24_RS04220 or BLT24_RS04215

49. 5-Nucleotidase (XMP), EC 3.1.3.5
   H2O + Xanthosine 5-phosphate => phosphate + xanthosine  (cytosol)
   Genes: BLT24_RS04220 or BLT24_RS04215 or BLT24_RS11970

Genes: BLT24_RS08865, BLT24_RS08795, BLT24_RS01865, BLT24_RS08310, BLT24_RS12215, BLT24_RS11085, BLT24_RS01185, BLT24_RS07780, BLT24_RS03195, BLT24_RS02050, BLT24_RS12460, BLT24_RS07795, BLT24_RS03225, BLT24_RS00290, BLT24_RS12300, BLT24_RS12520, BLT24_RS04220, BLT24_RS04215, BLT24_RS11970, BLT24_RS07545, BLT24_RS11205, BLT24_RS00445, BLT24_RS06975, BLT24_RS06965, BLT24_RS10265

Subsystem: Nucleotide interconversion